Amyotrophic lateral sclerosis - Phascolarctos cinereus (koala)
KEGG pathway pcw05014
Organism: Phascolarctos cinereus (koala) (Eukaryotes > Animals > Mammals > other Metatheria)
Genes are placed on KEGG's reference pathway by orthology. The organism may not use every step.
Class: Human Diseases > Neurodegenerative disease

Interactions and regulation (reference wiring, genes placed by orthology):
- Key: -> activation, -| inhibition, => induced expression, =| repressed expression, --- binding, -+- dissociation, ..> indirect effect, -/- lost interaction, ... state change.
- APAF1 -> CASP9
- CASP9 -> CASP3
- TARDBP -| ND1 group (ND1, ND2, ND3, ND4, ND4L, ND5, ND6, NDUFV1, NDUFV2, NDUFV3, NDUFA1, NDUFA2, NDUFA3, COXFA4L2, COXFA4, NDUFA5, NDUFA6, NDUFA7, NDUFA8, NDUFA9, NDUFA10, NDUFAB1, NDUFA11, NDUFA12, NDUFA13, NDUFB1, NDUFB2, NDUFB3, NDUFB4, NDUFB5, NDUFB6, NDUFB7, NDUFB8, NDUFB9, NDUFB10, NDUFB11, NDUFS1, NDUFS2, NDUFS3, NDUFS4, NDUFS5, NDUFS6, NDUFS7, NDUFS8, NDUFC1, 110196432 [NDUFA1], 110213343 [NDUFS4], 110198946 [NDUFS6])
- BCL2L1 -/- CYCS group (CYCS, 110203137 [CYC], 110218003 [CYC], 110218411 [CYC])
- CYCS group -> CASP9
- BAX -> CYCS group (indirect effect)
- BAD -> CYCS group (indirect effect)
- BCL2 --- SOD1
- SOD1 -> Superoxide/Hydrogen peroxide/Peroxynitrite
- SOD1 -| BCL2; TOMM40; VDAC1
- SOD1 -| SDHA/SDHB/SDHC; COX3 group (COX3, COX1, COX2, COX4I1, COX4I2, COX5A, COX5B, COX6A2, COX6A1, COX6B1, COX6B2, COX6C, COX7A2, COX7A2L, COX7B, COX7C, COX8A, 110221912 [COX5B], 110202023 [COX7A], 110202034 [COX7A]) (indirect effect)
- Superoxide/Hydrogen peroxide/Peroxynitrite -| SLC1A2
- BCL2 -/- CYCS group
- ALS2 --- RAC1
- ALS2 -/- RAB5A
- NOS2 -> Nitric oxide
- PINK1 -> PRKN
- the complex of TBK1 + TANK -> SMCR8 (phosphorylation)
- the complex of TBK1 + TANK -/- OPTN; SQSTM1
- SQSTM1 -/- MAP1LC3C/MAP1LC3B/MAP1LC3A
- OPTN -/- MAP1LC3C/MAP1LC3B/MAP1LC3A
- MTOR -| the complex of ULK1/ULK2 + ATG13 + RB1CC1 + ATG101 (phosphorylation)
- the complex of C9orf72 + WDR41 + SMCR8 -> RAB8A/RAB39B/110206179 [RAB39B]
- RAB1A -/- C9orf72
- C9orf72 -/- the complex of ULK1/ULK2 + ATG13 + RB1CC1 + ATG101
- AMBRA1 -> the complex of BECN1 + PIK3R4 + NRBF2 + PIK3C3 + ATG14 (phosphorylation)
- the complex of BECN1 + PIK3R4 + NRBF2 + PIK3C3 + ATG14 -> 1-Phosphatidyl-1D-myo-inositol 3-phosphate
- 1-Phosphatidyl-1D-myo-inositol 3-phosphate -> WIPI1/WIPI2
- ATG2A/ATG2B --- WIPI1/WIPI2
- SOD1 -| the complex of PSMA6 group (PSMA6, PSMA2, PSMA4, PSMA8, PSMA7, PSMA5, PSMA1, PSMA3, PSMB6, PSMB7, PSMB3, PSMB2, PSMB5, PSMB1, PSMB4) + PSMC2 group (PSMC2, PSMC1, PSMC4, PSMC6, PSMC3, PSMC5, PSMD2, PSMD1, PSMD3, PSMD9, PSMD12, PSMD11, PSMD6, PSMD7, PSMD13, PSMD14, PSMD8, ADRM1, SEM1) (phosphorylation)
- SOD1 -/- PPP3CC group (PPP3CC, PPP3CA, PPP3CB, PPP3R1)
- SOD1 -| DERL1
- PPP3CC group -/- TARDBP
- TARDBP -| the complex of PSMA6 group + PSMC2 group (indirect effect)
- the complex of ULK1/ULK2 + ATG13 + ATG101 -> the complex of BECN1 + PIK3R4 + NRBF2 + PIK3C3 + ATG14 (phosphorylation)
- NCBP1 --- RNA
- NXF1 --- RNA
- ALYREF --- RNA
- NXT2 --- RNA
- SRSF3/SRSF7 --- RNA
- the complex of PRKN + HDAC6 -> TARDBP (ubiquitination)
- TARDBP -/- RNA
- FUS -/- RNA
- ATXN2/ATXN2L -/- RNA
- HNRNPA1 group (HNRNPA1, HNRNPA3, HNRNPA2B1, 110217203 [HNRNPA1_3]) -/- RNA
- L-Glutamate -> GRIA1 group (GRIA1, GRIA2, GRIN1, GRIN2A, GRIN2B, GRIN2C, GRIN2D)
- SOD1 -| HSPA5 (phosphorylation)
- HSPA5 -| ATF6; ERN1; EIF2AK3 (phosphorylation)
- ERN1 -> XBP1; TRAF2
- TRAF2 -> MAP3K5; LOC110214950
- ATF6 => DDIT3
- EIF2AK3 -> EIF2S1
- EIF2S1 -> ATF4
- ATF4 => DDIT3
- CHCHD10 -/- TARDBP
- VAPB -| ATF6 (phosphorylation)
- TNF -> TNFRSF1A/TNFRSF1B
- TNFRSF1A/TNFRSF1B -> DAXX
- DAXX -> MAP3K5
- MAP3K5 -> MAP2K3; MAP2K6 (phosphorylation)
- MAP2K6 -> MAPK11 group (MAPK11, MAPK12, MAPK13, MAPK14) (phosphorylation)
- MAPK11 group phosphorylates NEFL, NEFM and NEFH
- NEFH -| KIF5C group (KIF5C, KIF5A, KIF5B, KLC2, KLC1, KLC4, KLC3)
- NEFM -| KIF5C group
- NEFL -| KIF5C group
- MAP2K3 -> MAPK11 group (phosphorylation)
- NOS1 -> Nitric oxide
- NRG1 group (NRG1, NRG2, NRG3, NRG4) -/- ERBB4
- Copper -> SOD1
- SOD1 -> Hydrogen peroxide
- GPX3 group (GPX3, GPX7, GPX8, GPX1, GPX2) -> H2O
- CAT -> H2O
- SOD1 -> Hydroxyl radical
- Hydroxyl radical -| NEFL; NEFM; NEFH
- SOD1 -| NEFL
- PRPH --- NEFL; NEFM; NEFH
- SOD1 -| the complex of DCTN1 group (DCTN1, DCTN2, DCTN3, DCTN4, DCTN5, DCTN6, ACTR1A, ACTR1B, ACTR10) + DNAH3 group (DNAH3, DNAH9, DNAH17, DNAH2, DNAH12, DNAH6, DNAH10, DNAH1, DNAH14, DNAH11, DNAH7, DNAH8, DNAH5, DNALI1, DNAI1, DNAI2, DNAL1, DNAL4)

Genes:
- SDHA (110207921): succinate dehydrogenase [ubiquinone] flavoprotein subunit, mitochondrial isoform X1 [K00234; EC 1.3.5.1]
- SDHB (110198439): succinate dehydrogenase [ubiquinone] iron-sulfur subunit, mitochondrial [K00235; EC 1.3.5.1]
- SDHC (110197971): succinate dehydrogenase cytochrome b560 subunit, mitochondrial isoform X1 [K00236]
- UQCRFS1 (110207439): ubiquinol-cytochrome c reductase iron-sulfur subunit [K00411; EC 7.1.1.8]
- CYTB (4108299): cytochrome b [K00412]
- CYC1 (110214368): ubiquinol-cytochrome c reductase cytochrome c1 subunit [K00413]
- UQCRC1 (110217023): ubiquinol-cytochrome c reductase core subunit 1 [K00414]
- UQCRC2 (110193476): ubiquinol-cytochrome c reductase core subunit 2 [K00415]
- UQCRH (110209299): ubiquinol-cytochrome c reductase subunit 6 [K00416]
- UQCRB (110195910): ubiquinol-cytochrome c reductase subunit 7 [K00417]
- UQCRQ (110211695): ubiquinol-cytochrome c reductase subunit 8 [K00418]
- 110201223: ubiquinol-cytochrome c reductase subunit 9 [K00419]
- UQCR10 (110215249): ubiquinol-cytochrome c reductase subunit 9 [K00419]
- UQCR11 (110223452): ubiquinol-cytochrome c reductase subunit 10 [K00420]
- GPX3 (110192887): glutathione peroxidase 3 [K00432; EC 1.11.1.9]
- GPX7 (110209352): glutathione peroxidase 7 [K00432; EC 1.11.1.9]
- GPX8 (110215575): probable glutathione peroxidase 8 isoform X1 [K00432; EC 1.11.1.9]
- GPX1 (110216904): LOW QUALITY PROTEIN: glutathione peroxidase 1 [K00432; EC 1.11.1.9]
- GPX2 (110220604): glutathione peroxidase 2 [K00432; EC 1.11.1.9]
- PIK3C3 (110207949): phosphatidylinositol 3-kinase catalytic subunit type 3 [K00914; EC 2.7.1.137]
- APAF1 (110221734): LOW QUALITY PROTEIN: apoptotic protease-activating factor 1 [K02084]
- ATP8 (4108295): ATP synthase F0 subunit 8 [K02125]
- ATP6 (4108294): ATP synthase F0 subunit 6 [K02126]
- ATP5PB (110218711): ATP synthase F(0) complex subunit B1, mitochondrial [K02127]
- ATP5MC2 (110194079): ATP synthase F(0) complex subunit C2, mitochondrial isoform X1 [K02128]
- 110196488: F-type H+-transporting ATPase subunit c [K02128]
- ATP5MC3 (110211591): ATP synthase F(0) complex subunit C3, mitochondrial isoform X1 [K02128]
- ATP5MC1 (110215697): ATP synthase F(0) complex subunit C1, mitochondrial [K02128]
- 110213720: F-type H+-transporting ATPase subunit 6 [K02131]
- ATP5PF (110214797): ATP synthase-coupling factor 6, mitochondrial [K02131]
- ATP5F1A (110207966): ATP synthase subunit alpha, mitochondrial [K02132]
- ATP5F1B (110210947): LOW QUALITY PROTEIN: ATP synthase subunit beta, mitochondrial [K02133; EC 7.1.2.2]
- ATP5F1D (110223475): ATP synthase subunit delta, mitochondrial [K02134]
- ATP5F1E (110205157): ATP synthase subunit epsilon, mitochondrial [K02135]
- ATP5F1C (110193350): ATP synthase subunit gamma, mitochondrial isoform X1 [K02136]
- 110208420: F-type H+-transporting ATPase subunit O [K02137]
- ATP5PO (110214903): ATP synthase subunit O, mitochondrial [K02137]
- ATP5PD (110219280): ATP synthase subunit d, mitochondrial [K02138]
- BAD (110195467): bcl2-associated agonist of cell death isoform X1 [K02158]
- BAX (110219776): apoptosis regulator BAX [K02159]
- BCL2 (110214751): LOW QUALITY PROTEIN: apoptosis regulator Bcl-2 [K02161]
- CASP3 (110222594): caspase-3 [K02187; EC 3.4.22.56]
- COX1 (4108296): cytochrome c oxidase subunit I [K02256; EC 7.1.1.9]
- COX2 (4108297): cytochrome c oxidase subunit II [K02261]
- COX3 (4108298): cytochrome c oxidase subunit III [K02262]
- COX4I1 (110210342): cytochrome c oxidase subunit 4 [K02263]
- COX4I2 (110211413): cytochrome c oxidase subunit 4 [K02263]
- COX5A (110213939): cytochrome c oxidase subunit 5a [K02264]
- COX5B (110206557): cytochrome c oxidase subunit 5b [K02265]
- 110221912: cytochrome c oxidase subunit 5b [K02265]
- COX6A2 (110220457): cytochrome c oxidase subunit 6a [K02266]
- COX6A1 (110222749): cytochrome c oxidase subunit 6a [K02266]
- COX6B1 (110202014): cytochrome c oxidase subunit 6b [K02267]
- COX6B2 (110219939): cytochrome c oxidase subunit 6b [K02267]
- COX6C (110196119): cytochrome c oxidase subunit 6c [K02268]
- 110202023: cytochrome c oxidase subunit 7a [K02270]
- 110202034: cytochrome c oxidase subunit 7a [K02270]
- COX7A2 (110217707): cytochrome c oxidase subunit 7a [K02270]
- COX7A2L (110218562): cytochrome c oxidase subunit 7a [K02270]
- COX7B (110193034): cytochrome c oxidase subunit 7b [K02271]
- COX7C (110222825): cytochrome c oxidase subunit 7c [K02272]
- COX8A (110223582): cytochrome c oxidase subunit 8 [K02273]
- DAXX (110217245): death domain-associated protein 6 isoform X1 [K02308]
- PSMA1 (110221101): proteasome subunit alpha type-1 [K02725; EC 3.4.25.1]
- PSMA2 (110192987): proteasome subunit alpha type-2 [K02726; EC 3.4.25.1]
- PSMA3 (110208415): proteasome subunit alpha type-3 [K02727; EC 3.4.25.1]
- PSMA4 (110200630): proteasome subunit alpha type-4 [K02728; EC 3.4.25.1]
- PSMA5 (110218156): proteasome subunit alpha type-5 [K02729; EC 3.4.25.1]
- PSMA6 (110211798): proteasome subunit alpha type-6 isoform X1 [K02730; EC 3.4.25.1]
- PSMA8 (110195797): proteasome subunit alpha type-7-like isoform X1 [K02731; EC 3.4.25.1]
- PSMA7 (110205172): proteasome subunit alpha type-7 [K02731; EC 3.4.25.1]
- PSMB1 (110197975): proteasome subunit beta type-1 [K02732; EC 3.4.25.1]
- PSMB2 (110206371): proteasome subunit beta type-2 [K02734; EC 3.4.25.1]
- PSMB3 (110215914): proteasome subunit beta type-3 [K02735; EC 3.4.25.1]
- PSMB4 (110220923): proteasome subunit beta type-4 [K02736; EC 3.4.25.1]
- PSMB5 (110191995): LOW QUALITY PROTEIN: proteasome subunit beta type-5 [K02737; EC 3.4.25.1]
- PSMB6 (110194403): proteasome subunit beta type-6 [K02738; EC 3.4.25.1]
- PSMB7 (110194956): proteasome subunit beta type-7 [K02739; EC 3.4.25.1]
- PSMD2 (110221248): 26S proteasome non-ATPase regulatory subunit 2 [K03028]
- PSMD14 (110220733): 26S proteasome non-ATPase regulatory subunit 14 isoform X1 [K03030]
- PSMD8 (110202455): 26S proteasome non-ATPase regulatory subunit 8 [K03031]
- PSMD1 (110198030): LOW QUALITY PROTEIN: 26S proteasome non-ATPase regulatory subunit 1 [K03032]
- PSMD3 (110215856): 26S proteasome non-ATPase regulatory subunit 3 [K03033]
- PSMD12 (110218285): 26S proteasome non-ATPase regulatory subunit 12 isoform X1 [K03035]
- PSMD11 (110192235): 26S proteasome non-ATPase regulatory subunit 11 isoform X1 [K03036]
- PSMD6 (110202295): 26S proteasome non-ATPase regulatory subunit 6 [K03037]
- PSMD7 (110210247): 26S proteasome regulatory subunit N8 [K03038]
- PSMD13 (110203710): 26S proteasome non-ATPase regulatory subunit 13 [K03039]
- PSMC2 (110206983): LOW QUALITY PROTEIN: 26S protease regulatory subunit 7 [K03061]
- PSMC1 (110217774): 26S protease regulatory subunit 4 [K03062]
- PSMC4 (110201617): 26S protease regulatory subunit 6B [K03063]
- PSMC6 (110199865): 26S protease regulatory subunit 10B [K03064]
- PSMC3 (110224015): 26S protease regulatory subunit 6A isoform X1 [K03065]
- PSMC5 (110215691): 26S protease regulatory subunit 8 isoform X1 [K03066]
- TNF (110199397): tumor necrosis factor [K03156]
- TNFRSF1A (110213819): tumor necrosis factor receptor superfamily member 1A [K03158]
- TRAF2 (110205309): TNF receptor-associated factor 2 isoform X1 [K03173; EC 2.3.2.27]
- EIF2S1 (110220599): eukaryotic translation initiation factor 2 subunit 1 [K03237]
- CAT (110192623): catalase [K03781; EC 1.11.1.6]
- ND1 (4108302): NADH dehydrogenase subunit 1 [K03878; EC 7.1.1.2]
- ND2 (4108303): NADH dehydrogenase subunit 2 [K03879; EC 7.1.1.2]
- ND3 (4108304): NADH dehydrogenase subunit 3 [K03880; EC 7.1.1.2]
- ND4 (4108305): NADH dehydrogenase subunit 4 [K03881; EC 7.1.1.2]
- ND4L (4108306): NADH dehydrogenase subunit 4L [K03882; EC 7.1.1.2]
- ND5 (4108300): NADH dehydrogenase subunit 5 [K03883; EC 7.1.1.2]
- ND6 (4108301): NADH dehydrogenase subunit 6 [K03884; EC 7.1.1.2]
- NDUFS1 (110198504): NADH-ubiquinone oxidoreductase 75 kDa subunit, mitochondrial [K03934; EC 7.1.1.2]
- NDUFS2 (110197936): LOW QUALITY PROTEIN: NADH dehydrogenase [ubiquinone] iron-sulfur protein 2, mitochondrial [K03935; EC 7.1.1.2]
- NDUFS3 (110224032): NADH dehydrogenase [ubiquinone] iron-sulfur protein 3, mitochondrial [K03936; EC 7.1.1.2]
- 110213343: NADH dehydrogenase (ubiquinone) Fe-S protein 4 [K03937]
- NDUFS4 (110216203): NADH dehydrogenase [ubiquinone] iron-sulfur protein 4, mitochondrial [K03937]
- NDUFS5 (110206320): NADH dehydrogenase [ubiquinone] iron-sulfur protein 5 [K03938]
- 110198946: NADH dehydrogenase (ubiquinone) Fe-S protein 6 [K03939]
- NDUFS6 (110201212): LOW QUALITY PROTEIN: NADH dehydrogenase [ubiquinone] iron-sulfur protein 6, mitochondrial [K03939]
- NDUFS7 (110223462): NADH dehydrogenase [ubiquinone] iron-sulfur protein 7, mitochondrial isoform X1 [K03940; EC 7.1.1.2]
- NDUFS8 (110195346): NADH dehydrogenase [ubiquinone] iron-sulfur protein 8, mitochondrial [K03941; EC 7.1.1.2]
- NDUFV1 (110195468): LOW QUALITY PROTEIN: NADH dehydrogenase [ubiquinone] flavoprotein 1, mitochondrial [K03942; EC 7.1.1.2]
- NDUFV2 (110207769): LOW QUALITY PROTEIN: NADH dehydrogenase [ubiquinone] flavoprotein 2, mitochondrial [K03943; EC 7.1.1.2]
- NDUFV3 (110199159): NADH dehydrogenase [ubiquinone] flavoprotein 3, mitochondrial [K03944]
- 110196432: NADH dehydrogenase (ubiquinone) 1 alpha subcomplex subunit 1 [K03945]
- NDUFA1 (110200038): NADH dehydrogenase [ubiquinone] 1 alpha subcomplex subunit 1 [K03945]
- NDUFA2 (110220951): NADH dehydrogenase [ubiquinone] 1 alpha subcomplex subunit 2 [K03946]
- NDUFA3 (110219908): NADH dehydrogenase [ubiquinone] 1 alpha subcomplex subunit 3 [K03947]
- COXFA4L2 (110210967): NADH dehydrogenase [ubiquinone] 1 alpha subcomplex subunit 4-like 2 [K03948]
- COXFA4 (110217602): cytochrome c oxidase subunit NDUFA4 [K03948]
- NDUFA5 (110194181): NADH dehydrogenase [ubiquinone] 1 alpha subcomplex subunit 5 [K03949]
- NDUFA6 (110205861): NADH dehydrogenase [ubiquinone] 1 alpha subcomplex subunit 6 [K03950]
- NDUFA7 (110202106): NADH dehydrogenase [ubiquinone] 1 alpha subcomplex subunit 7 [K03951]
- NDUFA8 (110194955): NADH dehydrogenase [ubiquinone] 1 alpha subcomplex subunit 8 [K03952]
- NDUFA9 (110218727): NADH dehydrogenase [ubiquinone] 1 alpha subcomplex subunit 9, mitochondrial [K03953]
- NDUFA10 (110198841): NADH dehydrogenase [ubiquinone] 1 alpha subcomplex subunit 10, mitochondrial [K03954]
- NDUFAB1 (110214596): acyl carrier protein, mitochondrial [K03955]
- NDUFA11 (110197455): NADH dehydrogenase [ubiquinone] 1 alpha subcomplex subunit 11 [K03956]
- NDUFB1 (110204385): NADH dehydrogenase [ubiquinone] 1 beta subcomplex subunit 1 [K03957]
- NDUFB2 (110216136): NADH dehydrogenase [ubiquinone] 1 beta subcomplex subunit 2, mitochondrial [K03958]
- NDUFB3 (110197231): NADH dehydrogenase [ubiquinone] 1 beta subcomplex subunit 3 [K03959]
- NDUFB4 (110208079): NADH dehydrogenase [ubiquinone] 1 beta subcomplex subunit 4 [K03960]
- NDUFB5 (110204606): NADH dehydrogenase [ubiquinone] 1 beta subcomplex subunit 5, mitochondrial [K03961]
- NDUFB6 (110200844): NADH dehydrogenase [ubiquinone] 1 beta subcomplex subunit 6 [K03962]
- NDUFB7 (110203437): NADH dehydrogenase [ubiquinone] 1 beta subcomplex subunit 7 [K03963]
- NDUFB8 (110194368): NADH dehydrogenase [ubiquinone] 1 beta subcomplex subunit 8, mitochondrial isoform X1 [K03964]
- NDUFB9 (110193323): NADH dehydrogenase [ubiquinone] 1 beta subcomplex subunit 9 [K03965]
- NDUFB10 (110222053): NADH dehydrogenase [ubiquinone] 1 beta subcomplex subunit 10 [K03966]
- NDUFC1 (110194911): NADH dehydrogenase [ubiquinone] 1 subunit C1, mitochondrial [K03967]
- PPP3CC (110200396): serine/threonine-protein phosphatase 2B catalytic subunit gamma isoform isoform X1 [K04348; EC 3.1.3.16]
- PPP3CA (110209680): serine/threonine-protein phosphatase 2B catalytic subunit alpha isoform isoform X1 [K04348; EC 3.1.3.16]
- PPP3CB (110221443): serine/threonine-protein phosphatase 2B catalytic subunit beta isoform isoform X1 [K04348; EC 3.1.3.16]
- ATF4 (110205802): cyclic AMP-dependent transcription factor ATF-4 [K04374]
- RAC1 (110193513): ras-related C3 botulinum toxin substrate 1 isoform X1 [K04392]
- CASP9 (110198824): caspase-9 [K04399; EC 3.4.22.62]
- MAP3K5 (110208922): mitogen-activated protein kinase kinase kinase 5 [K04426; EC 2.7.11.25]
- MAP2K3 (110223168): dual specificity mitogen-activated protein kinase kinase 3 isoform X1 [K04432; EC 2.7.12.2]
- MAP2K6 (110219359): dual specificity mitogen-activated protein kinase kinase 6 isoform X1 [K04433; EC 2.7.12.2]
- MAPK11 (110205920): LOW QUALITY PROTEIN: mitogen-activated protein kinase 11 [K04441; EC 2.7.11.24]
- MAPK12 (110205921): mitogen-activated protein kinase 12 isoform X1 [K04441; EC 2.7.11.24]
- MAPK13 (110217326): mitogen-activated protein kinase 13 [K04441; EC 2.7.11.24]
- MAPK14 (110217327): mitogen-activated protein kinase 14 isoform X1 [K04441; EC 2.7.11.24]
- TP53 (110194271): cellular tumor antigen p53 [K04451]
- DDIT3 (110210977): DNA damage-inducible transcript 3 protein [K04452]
- UBQLN1 (110194537): ubiquilin [K04523]
- LOC110195050 (110195050): ubiquilin [K04523]
- UBQLN4 (110211854): ubiquilin [K04523]
- PRKN (110208624): E3 ubiquitin-protein ligase parkin isoform X1 [K04556; EC 2.3.2.31]
- SOD1 (110214887): superoxide dismutase, Cu-Zn family [K04565; EC 1.15.1.1]
- CCS (110195456): copper chaperone for superoxide dismutase [K04569]
- 110219864: copper chaperone for superoxide dismutase [K04569]
- BCL2L1 (110211412): bcl-2-like protein 1 isoform X1 [K04570]
- NEFL (110218453): neurofilament light polypeptide [K04572]
- NEFM (110218466): neurofilament medium polypeptide (neurofilament 3) [K04573]
- NEFH (110215325): neurofilament heavy polypeptide [K04574]
- ALS2 (110197039): LOW QUALITY PROTEIN: alsin [K04575]
- DCTN1 (110220969): LOW QUALITY PROTEIN: dynactin subunit 1 [K04648]
- BID (110218747): BH3-interacting domain death agonist [K04726]
- LOC110214950 (110214950): caspase 12 [K04741; EC 3.4.22.-]
- ITPR3 (110217180): inositol 1,4,5-trisphosphate receptor type 3 [K04960]
- ERBB4 (110223279): LOW QUALITY PROTEIN: receptor tyrosine-protein kinase erbB-4 [K05085; EC 2.7.10.1]
- TNFRSF1B (110198958): tumor necrosis factor receptor superfamily member 1B isoform X1 [K05141]
- GRIA1 (110202335): glutamate receptor 1 [K05197]
- GRIA2 (110213704): glutamate receptor 2 [K05198]
- GRIN1 (110205260): glutamate receptor ionotropic, NMDA 1 isoform X1 [K05208]
- GRIN2A (110198344): glutamate receptor ionotropic, NMDA 2A isoform X1 [K05209]
- GRIN2B (110218783): LOW QUALITY PROTEIN: glutamate receptor ionotropic, NMDA 2B [K05210]
- GRIN2C (110219335): glutamate receptor ionotropic, NMDA 2C isoform X1 [K05211]
- GRIN2D (110219850): LOW QUALITY PROTEIN: glutamate receptor ionotropic, NMDA 2D [K05212]
- TBK1 (110211020): serine/threonine-protein kinase TBK1 [K05410; EC 2.7.11.10]
- NRG1 (110222988): pro-neuregulin-1, membrane-bound isoform isoform X1 [K05455]
- NRG2 (110220878): LOW QUALITY PROTEIN: pro-neuregulin-2, membrane-bound isoform [K05456]
- NRG3 (110215494): pro-neuregulin-3, membrane-bound isoform [K05457]
- NRG4 (110200620): pro-neuregulin-4, membrane-bound isoform isoform X1 [K05458]
- SLC1A2 (110192638): LOW QUALITY PROTEIN: excitatory amino acid transporter 2 [K05613]
- PINK1 (110198718): PTEN induced putative kinase 1 [K05688; EC 2.7.11.1]
- 110205635: actin, cytoplasmic 1-like [K05692]
- 110214034: LOW QUALITY PROTEIN: actin, cytoplasmic type 5-like [K05692]
- ACTG1 (110218220): actin, cytoplasmic 2 [K05692]
- ACTB (110223114): actin, cytoplasmic 1 [K05692]
- PFN1 (110194471): profilin-1 [K05759]
- PFN2 (110204780): profilin-2 isoform X1 [K05759]
- PFN3 (110216838): profilin-3 [K05759]
- VDAC1 (110211722): voltage-dependent anion-selective channel protein 1 [K05862]
- PPP3R1 (110207663): calcineurin subunit B type 1 isoform X1 [K06268]
- ADRM1 (110205179): proteasomal ubiquitin receptor ADRM1 isoform X1 [K06691]
- PSMD9 (110196852): 26S proteasome non-ATPase regulatory subunit 9 [K06693]
- MTOR (110199207): LOW QUALITY PROTEIN: serine/threonine-protein kinase mTOR [K07203; EC 2.7.11.1]
- TUBA1B (110194029): tubulin alpha-1B chain [K07374]
- TUBA1A (110194030): tubulin alpha-1A chain [K07374]
- TUBA1C (110194031): tubulin alpha-1C chain [K07374]
- 110215276: tubulin alpha-3 chain isoform X1 [K07374]
- 110215278: LOW QUALITY PROTEIN: tubulin alpha-3 chain-like [K07374]
- TUBA8 (110218691): tubulin alpha-8 chain [K07374]
- 110219406: LOW QUALITY PROTEIN: tubulin alpha-4A chain-like [K07374]
- 110219478: LOW QUALITY PROTEIN: tubulin alpha-1D chain-like [K07374]
- 110219648: tubulin alpha-8 chain isoform X1 [K07374]
- TUBB4A (110197482): tubulin beta-4A chain [K07375]
- TUBB (110199409): LOW QUALITY PROTEIN: tubulin beta chain [K07375]
- TUBB2A (110201154): tubulin beta-2A chain [K07375]
- TUBB2B (110201159): tubulin beta-2B chain isoform X1 [K07375]
- TUBB1 (110205155): tubulin beta-1 chain [K07375]
- TUBB4B (110205277): tubulin beta-4B chain [K07375]
- TUBB6 (110207792): tubulin beta-6 chain [K07375]
- TUBB3 (110210483): tubulin beta-3 chain [K07375]
- PRPH (110194157): peripherin [K07607]
- RAB1A (110207682): ras-related protein Rab-1A isoform X1 [K07874]
- RAB5A (110209035): ras-related protein Rab-5A [K07887]
- RAB8A (110196121): ras-related protein Rab-8A [K07901]
- RAB39B (110200365): Ras-related protein Rab-39B [K07925]
- 110206179: Ras-related protein Rab-39B [K07925]
- ULK2 (110222180): serine/threonine-protein kinase ULK2 [K08269; EC 2.7.11.1]
- ATG13 (110224010): autophagy-related protein 13 [K08331]
- PIK3R4 (110209068): phosphoinositide-3-kinase, regulatory subunit 4 [K08333; EC 2.7.11.1]
- BECN1 (110198380): beclin [K08334]
- 110203137: cytochrome c [K08738]
- CYCS (110213139): cytochrome c [K08738]
- 110218003: cytochrome c [K08738]
- 110218411: cytochrome c [K08738]
- ERN1 (110219285): serine/threonine-protein kinase/endoribonuclease IRE1 isoform X1 [K08852; EC 2.7.11.1, 3.1.26.-]
- EIF2AK3 (110202783): eukaryotic translation initiation factor 2-alpha kinase 3 [K08860; EC 2.7.11.1]
- XBP1 (110215243): LOW QUALITY PROTEIN: X-box-binding protein 1 [K09027]
- ATF6 (110209901): cyclic AMP-dependent transcription factor ATF-6 alpha isoform X1 [K09054]
- TPR (110206869): nucleoprotein TPR [K09291]
- HSPA5 (110194947): 78 kDa glucose-regulated protein [K09490; EC 5.6.1.10]
- KIF5C (110207171): kinesin heavy chain [K10396; EC 5.6.1.3]
- KIF5A (110210979): LOW QUALITY PROTEIN: kinesin heavy chain [K10396; EC 5.6.1.3]
- KIF5B (110211255): kinesin-1 heavy chain isoform X1 [K10396; EC 5.6.1.3]
- KLC2 (110195476): kinesin light chain 2 [K10407]
- KLC1 (110197326): kinesin light chain 1 isoform X1 [K10407]
- KLC4 (110201301): kinesin light chain 4 [K10407]
- KLC3 (110203644): kinesin light chain 3 [K10407]
- DNAH3 (110193504): LOW QUALITY PROTEIN: dynein heavy chain 3, axonemal [K10408]
- DNAH9 (110193881): LOW QUALITY PROTEIN: dynein heavy chain 9, axonemal [K10408]
- DNAH17 (110193960): dynein heavy chain 17, axonemal isoform X1 [K10408]
- DNAH2 (110194406): dynein heavy chain 2, axonemal isoform X1 [K10408]
- DNAH12 (110195984): dynein heavy chain 12, axonemal isoform X1 [K10408]
- DNAH6 (110196338): dynein heavy chain 6, axonemal [K10408]
- DNAH10 (110196833): LOW QUALITY PROTEIN: dynein heavy chain 10, axonemal [K10408]
- DNAH1 (110197565): LOW QUALITY PROTEIN: dynein heavy chain 1, axonemal [K10408]
- DNAH14 (110205438): LOW QUALITY PROTEIN: dynein heavy chain 14, axonemal [K10408]
- DNAH11 (110213051): dynein heavy chain 11, axonemal isoform X1 [K10408]
- DNAH7 (110213247): dynein heavy chain 7, axonemal isoform X1 [K10408]
- DNAH8 (110217270): LOW QUALITY PROTEIN: dynein heavy chain 8, axonemal [K10408]
- DNAH5 (110223247): dynein heavy chain 5, axonemal isoform X1 [K10408]
- DNAI1 (110194544): dynein intermediate chain 1, axonemal isoform X1 [K10409]
- DNALI1 (110206344): axonemal dynein light intermediate polypeptide 1 isoform X1 [K10410]
- DNAL1 (110208354): dynein light chain 1, axonemal isoform X1 [K10411]
- DNAL4 (110205792): dynein light chain 4, axonemal [K10412]
- DCTN2 (110210976): dynactin subunit 2 isoform X1 [K10424]
- DCTN3 (110194562): dynactin subunit 3 [K10425]
- DCTN4 (110192852): dynactin subunit 4 [K10426]
- DCTN5 (110202447): dynactin subunit 5 isoform X1 [K10427]
- DCTN6 (110222990): LOW QUALITY PROTEIN: dynactin subunit 6 [K10428]
- MAP1LC3C (110205400): microtubule-associated protein 1 light chain [K10435]
- MAP1LC3B (110210328): microtubule-associated protein 1 light chain [K10435]
- MAP1LC3A (110216853): microtubule-associated protein 1 light chain [K10435]
- SETX (110198913): LOW QUALITY PROTEIN: probable helicase senataxin [K10706; EC 5.6.2.5, 5.6.2.3]
- VAPB (110205148): vesicle-associated membrane protein-associated protein B [K10707]
- SEM1 (110217633): 26S proteasome complex subunit SEM1 [K10881]
- DNAI2 (110219360): dynein intermediate chain 2, axonemal [K11143]
- NDUFB11 (110217509): LOW QUALITY PROTEIN: NADH dehydrogenase [ubiquinone] 1 beta subcomplex subunit 11, mitochondrial [K11351]
- NDUFA12 (110221795): NADH dehydrogenase [ubiquinone] 1 alpha subcomplex subunit 12 [K11352]
- NDUFA13 (110196178): NADH dehydrogenase [ubiquinone] 1 alpha subcomplex subunit 13 [K11353]
- HDAC6 (110201000): histone deacetylase 6 isoform X1 [K11407; EC 3.5.1.98]
- TOMM40 (110219894): mitochondrial import receptor subunit TOM40 homolog [K11518]
- DERL1 (110193287): Derlin-1 [K11519]
- 110193387: E3 SUMO-protein ligase RanBP2 [K12172; EC 2.3.2.-]
- CHMP2B (110197103): charged multivesicular body protein 2b [K12192]
- TANK (110220726): TRAF family member-associated NF-kappa-B activator [K12650]
- HNRNPA1 (110194070): heterogeneous nuclear ribonucleoprotein A1/A3 [K12741]
- HNRNPA3 (110211605): heterogeneous nuclear ribonucleoprotein A1/A3 [K12741]
- 110217203: heterogeneous nuclear ribonucleoprotein A1/A3 [K12741]
- ALYREF (110218276): THO complex subunit 4 [K12881]
- NCBP1 (110220495): nuclear cap-binding protein subunit 1 [K12882]
- SRSF3 (110217220): serine/arginine-rich splicing factor 3 [K12892]
- SRSF7 (110201378): serine/arginine-rich splicing factor 7 [K12896]
- FUS (110223099): LOW QUALITY PROTEIN: RNA-binding protein FUS [K13098]
- HNRNPA2B1 (110213141): heterogeneous nuclear ribonucleoproteins A2\/B1 isoform X1 [K13158]
- MATR3 (110220944): matrin 3 [K13213]
- NOS1 (110222812): LOW QUALITY PROTEIN: nitric oxide synthase, brain [K13240; EC 1.14.13.39]
- NOS2 (110192171): nitric oxide synthase, inducible [K13241; EC 1.14.13.39]
- VCP (110201439): transitional endoplasmic reticulum ATPase isoform X1 [K13525]
- SEC13 (110204868): protein transport protein SEC13 [K14004]
- NXF1 (110195408): nuclear RNA export factor [K14284]
- NXT2 (110194770): NTF2-related export protein 1/2 [K14285]
- NUP50 (110201654): nuclear pore complex protein Nup50 [K14295]
- NUP153 (110208701): nuclear pore complex protein Nup153 [K14296]
- NUP98 (110195016): LOW QUALITY PROTEIN: nuclear pore complex protein Nup98-Nup96 [K14297]
- RAE1 (110205136): mRNA export factor [K14298]
- SEH1L (110207802): nucleoporin SEH1 [K14299]
- NUP133 (110217874): nuclear pore complex protein Nup133 [K14300]
- NUP107 (110211042): nuclear pore complex protein Nup107 [K14301]
- NUP37 (110205649): nucleoporin Nup37 [K14302]
- NUP160 (110223944): LOW QUALITY PROTEIN: nuclear pore complex protein Nup160 [K14303]
- NUP85 (110219249): nuclear pore complex protein Nup85 isoform X1 [K14304]
- NUP43 (110208541): nucleoporin Nup43 [K14305]
- 110192010: LOW QUALITY PROTEIN: nuclear pore glycoprotein p62-like [K14306]
- NUP62 (110194719): nuclear pore glycoprotein p62 isoform X1 [K14306]
- NUP58 (110215573): nucleoporin p58/p45 [K14307]
- NUP54 (110209766): nuclear pore complex protein Nup54 [K14308]
- NUP93 (110193666): nuclear pore complex protein Nup93 [K14309]
- NUP205 (110219205): nuclear pore complex protein Nup205 isoform X1 [K14310]
- NUP188 (110193763): nuclear pore complex protein Nup188 [K14311]
- NUP155 (110214860): nuclear pore complex protein Nup155 [K14312]
- NUP35 (110221686): nuclear pore complex protein Nup53 [K14313]
- NUP210 (110204969): nuclear pore complex protein Nup210 [K14314]
- NUP210L (110211988): nuclear pore complex protein Nup210 [K14314]
- NDC1 (110209373): nucleoporin NDC1 [K14315]
- POM121C (110221218): nuclear pore complex protein Nup121 [K14316]
- NUP214 (110198901): nuclear pore complex protein Nup214 [K14317]
- NUP88 (110193101): nuclear pore complex protein Nup88 [K14318]
- SQSTM1 (110216726): sequestosome-1 isoform X1 [K14381]
- ACTR1A (110194926): alpha-centractin isoform X1 [K16575]
- ACTR1B (110206556): beta-centractin [K16575]
- ACTR10 (110208411): actin-related protein 10 [K16576]
- ANG (110218041): angiogenin [K16631; EC 3.1.27.-]
- ANXA11 (110221435): annexin A11 [K17095]
- ANXA7 (110221477): annexin A7 isoform X1 [K17095]
- RB1CC1 (110221355): RB1-inducible coiled-coil protein 1 isoform X1 [K17589]
- ATG14 (110208398): beclin 1-associated autophagy-related key regulator [K17889]
- ATG2A (110195313): autophagy-related protein 2 [K17906]
- ATG2B (110222372): autophagy-related protein 2 [K17906]
- WIPI1 (110218293): autophagy-related protein 18 [K17908]
- WIPI2 (110223111): autophagy-related protein 18 [K17908]
- AMBRA1 (110224007): activating molecule in BECN1-regulated autophagy protein 1 [K17985]
- GLE1 (110193643): nucleoporin GLE1 [K18723]
- SPG11 (110223606): spatacsin isoform X1 [K19026]
- ATG101 (110194054): autophagy-related protein 101 [K19730]
- OPTN (110217351): optineurin [K19946]
- SIGMAR1 (110194567): sigma non-opioid intracellular receptor 1 [K20719]
- MCU (110221459): calcium uniporter protein, mitochondrial isoform X1 [K20858]
- NRBF2 (110216410): nuclear receptor-binding factor 2 [K21246]
- ULK1 (110220320): serine/threonine-protein kinase ULK1 [K21357; EC 2.7.11.1]
- CHCHD10 (110201779): coiled-coil-helix-coiled-coil-helix domain-containing protein 10 [K22759]
- FIG4 (110222905): phosphatidylinositol 3,5-bisphosphate 5-phosphatase [K22913; EC 3.1.3.-]
- TARDBP (110199263): TAR DNA-binding protein 43 [K23600]
- C9orf72 (110198633): guanine nucleotide exchange protein C9orf72 [K23609]
- WDR41 (110216569): WD repeat-containing protein 41 [K23610]
- SMCR8 (110194807): guanine nucleotide exchange protein SMCR8 [K23611]
- ATXN2 (110196797): ataxin-2 [K23625]
- ATXN2L (110221875): ataxin-2 [K23625]
